One subsystem of Photobacterium_phosphoreum_S22_bc18_testmultiplegenomes (TheMEMOLab/SalmonMicrobialGenomeAtlas_SMGA), a genome-scale metabolic model of Photobacterium phosphoreum: 12 reactions and 7 genes.
The model file names no subsystems; reactions are grouped by the subsystem or pathway that their identifiers have in BiGG, VMH, KEGG or MetaCyc, so a group may be only a fragment of its pathway.

reaction | equation | compartment | EC | gene rule | PMID
Acetyl CoA acetyl CoA C acetyltransferase | 2 Acetyl-CoA => CoA + Acetoacetyl-CoA | cytosol | 2.3.1.9 | Photobacterium_phosphoreum_S22_bc18__testmultiplegenomes.RAST.CDS.3220 or (Photobacterium_phosphoreum_S22_bc18__testmultiplegenomes.RAST.CDS.340 or Photobacterium_phosphoreum_S22_bc18__testmultiplegenomes.RAST.CDS.2567 or Photobacterium_phosphoreum_S22_bc18__testmultiplegenomes.RAST.CDS.3220) | -
S 3 Hydroxybutanoyl CoA NAD plus oxidoreductase | NAD+ + (S)-3-Hydroxybutanoyl-CoA <=> H+ + NADH + Acetoacetyl-CoA | cytosol | 1.1.1.211, 1.1.1.35 | (Photobacterium_phosphoreum_S22_bc18__testmultiplegenomes.RAST.CDS.2566 or Photobacterium_phosphoreum_S22_bc18__testmultiplegenomes.RAST.CDS.341) or (Photobacterium_phosphoreum_S22_bc18__testmultiplegenomes.RAST.CDS.341 or Photobacterium_phosphoreum_S22_bc18__testmultiplegenomes.RAST.CDS.2566) | -
Palmitoyl CoA oxygen 2 oxidoreductase | H+ + FAD + Palmitoyl-CoA (n-C16:0CoA) <=> FADH2 + Trans-Hexadec-2-enoyl-CoA | cytosol | 1.3.3.6, 1.3.8.9, 1.3.99.- | Photobacterium_phosphoreum_S22_bc18__testmultiplegenomes.RAST.CDS.612 or Photobacterium_phosphoreum_S22_bc18__testmultiplegenomes.RAST.CDS.1978 | -
Glutaryl CoA acceptor 2 3 oxidoreductase decarboxylating | H+ + FAD + Glutaryl-CoA mitochondria => CO2 + FADH2 + Crotonoyl-CoA | cytosol | 1.3.99.7 | Photobacterium_phosphoreum_S22_bc18__testmultiplegenomes.RAST.CDS.612 | -
Butanoyl CoA oxygen 2 oxidoreductase | FADH2 + Crotonoyl-CoA => H+ + FAD + Butanoyl-CoA | cytosol | 1.3.3.6, 1.3.8.1, 1.3.99.- | Photobacterium_phosphoreum_S22_bc18__testmultiplegenomes.RAST.CDS.612 | -
S 3 Hydroxybutanoyl CoA hydro lyase | (S)-3-Hydroxybutanoyl-CoA => H2O + Crotonoyl-CoA | cytosol | 4.2.1.-, 4.2.1.17, 4.2.1.55 | Photobacterium_phosphoreum_S22_bc18__testmultiplegenomes.RAST.CDS.2566 or Photobacterium_phosphoreum_S22_bc18__testmultiplegenomes.RAST.CDS.341 | -
S 3 Hydroxybutanoyl CoA 3 epimerase | (S)-3-Hydroxybutanoyl-CoA <=> 3hbcoa_R | cytosol | 5.1.2.3 | Photobacterium_phosphoreum_S22_bc18__testmultiplegenomes.RAST.CDS.2566 or Photobacterium_phosphoreum_S22_bc18__testmultiplegenomes.RAST.CDS.341 | -
Octanoyl CoA oxygen 2 oxidoreductase | H+ + FAD + Octanoyl-CoA (n-C8:0CoA) <=> FADH2 + Trans-Oct-2-enoyl-CoA | cytosol | 1.3.3.6, 1.3.99.-, 1.3.99.13 | Photobacterium_phosphoreum_S22_bc18__testmultiplegenomes.RAST.CDS.612 or Photobacterium_phosphoreum_S22_bc18__testmultiplegenomes.RAST.CDS.1978 | -
Lauroyl CoA acceptor 2 3 oxidoreductase | H+ + FAD + Dodecanoyl-CoA (n-C12:0CoA) <=> FADH2 + Trans-Dodec-2-enoyl-CoA | cytosol | 1.3.3.6, 1.3.99.-, 1.3.99.13 | Photobacterium_phosphoreum_S22_bc18__testmultiplegenomes.RAST.CDS.612 | -
Tetradecanoyl CoA acceptor 2 3 oxidoreductase | H+ + FAD + Tetradecanoyl-CoA (n-C14:0CoA) <=> FADH2 + Trans-Tetradec-2-enoyl-CoA | cytosol | 1.3.3.6, 1.3.99.-, 1.3.99.13 | Photobacterium_phosphoreum_S22_bc18__testmultiplegenomes.RAST.CDS.612 or Photobacterium_phosphoreum_S22_bc18__testmultiplegenomes.RAST.CDS.1978 | -
Hexanoyl CoA acceptor 2 3 oxidoreductase | H+ + FAD + Hexanoyl-CoA (n-C6:0CoA) <=> FADH2 + Trans-Hex-2-enoyl-CoA | cytosol | 1.3.3.6, 1.3.8.1, 1.3.99.- | Photobacterium_phosphoreum_S22_bc18__testmultiplegenomes.RAST.CDS.612 or Photobacterium_phosphoreum_S22_bc18__testmultiplegenomes.RAST.CDS.1978 | -
Decanoyl CoA acceptor 2 3 oxidoreductase | H+ + FAD + Decanoyl-CoA (n-C10:0CoA) <=> FADH2 + Trans-Dec-2-enoyl-CoA | cytosol | 1.3.3.6, 1.3.99.-, 1.3.99.13 | Photobacterium_phosphoreum_S22_bc18__testmultiplegenomes.RAST.CDS.612 or Photobacterium_phosphoreum_S22_bc18__testmultiplegenomes.RAST.CDS.1978 | -

Subsystem: Fatty Acid Degradation